Ribosome - Marinibacterium sp. SX1
KEGG pathway masx03010
Organism: Marinibacterium sp. SX1 (Prokaryotes > Bacteria > Alphaproteobacteria > Marinibacterium)
Genes are placed on KEGG's reference pathway by orthology. The organism may not use every step.
Only part of this genome's gene assignments is listed here.
Class: Genetic Information Processing > Translation

Genes:
- rplJ (ACK3BB_21150): large subunit ribosomal protein L10 [K02864]
- rplK (ACK3BB_21175): large subunit ribosomal protein L11 [K02867]
- rplN (ACK3BB_21010): large subunit ribosomal protein L14 [K02874]
- rplP (ACK3BB_21040): large subunit ribosomal protein L16 [K02878]
- rplR (ACK3BB_20980): large subunit ribosomal protein L18 [K02881]
- rplT (ACK3BB_05025): large subunit ribosomal protein L20 [K02887]
- rplX (ACK3BB_21005): large subunit ribosomal protein L24 [K02895]
- rpmB (ACK3BB_08580): large subunit ribosomal protein L28 [K02902]
- rplC (ACK3BB_21085): large subunit ribosomal protein L3 [K02906]
- rpmE (ACK3BB_05955): large subunit ribosomal protein L31 [K02909]
- rpmG (ACK3BB_18325): large subunit ribosomal protein L33 [K02913]
- rpmH (ACK3BB_20810): 50S ribosomal protein L34 [K02914]
- ykgO (ACK3BB_06775): large subunit ribosomal protein L36 [K02919]
- rplI (ACK3BB_15655): large subunit ribosomal protein L9 [K02939]
- rpsA (ACK3BB_19895): small subunit ribosomal protein S1 [K02945]
- rpsL (ACK3BB_21110): small subunit ribosomal protein S12 [K02950]
- rpsN (ACK3BB_20995): small subunit ribosomal protein S14 [K02954]
- rpsR (ACK3BB_15650): small subunit ribosomal protein S18 [K02963]
- rpsS (ACK3BB_21055): small subunit ribosomal protein S19 [K02965]
- rpsB (ACK3BB_14055): small subunit ribosomal protein S2 [K02967]
- rpsU (ACK3BB_05170): small subunit ribosomal protein S21 [K02970]
- rpsD (ACK3BB_08105): small subunit ribosomal protein S4 [K02986]
- rpsE (ACK3BB_20975): small subunit ribosomal protein S5 [K02988]
- rpsF (ACK3BB_15645): small subunit ribosomal protein S6 [K02990]
- rpsG (ACK3BB_21105): small subunit ribosomal protein S7 [K02992]
- rpsH (ACK3BB_20990): small subunit ribosomal protein S8 [K02994]
- rpsI (ACK3BB_13495): small subunit ribosomal protein S9 [K02996]
